IL20
Organism: Homo sapiens

Predicted complexes listed under this subunit:
VGF, IL20 [hu.MAP3]
IL20, TMEM59L [hu.MAP3]
VGF, VIP, IL20 [hu.MAP3]